MapMan bin: External stimuli response > pathogen > pattern-triggered immunity (PTI) network > fungal elicitor response > CERK1-LYK5 chitin receptor complex > component CERK1
Species: Medicago truncatula
Database: MapMan bin assignment (PLAZA 5.0)
Identifier: 26.9.1.2.1.2
Parent bin: External stimuli response > pathogen > pattern-triggered immunity (PTI) network > fungal elicitor response > CERK1-LYK5 chitin receptor complex

Genes assigned to this bin (10):
- Medtr5g086080
- Medtr5g086130
- Medtr5g086120
- Medtr3g080050
- Medtr5g086040
- Medtr5g086540
- Medtr5g086090
- Medtr5g086330
- Medtr2g024290
- Medtr5g086030
